Mureine biosynthesis in Methylobacterium nodulans ORS 2060

Genome GCF_000022085.1 (Alphaproteobacteria); 11 of 11 orthologous groups present.

- MurA, UDP-N-acetylglucosamine enolpyruvyl transferase (COG0766; EC 2.5.1.7): MNOD_RS23265 (WP_015931416.1, 429 aa)
  phosphoenolpyruvate + UDP-N-acetyl-alpha-D-glucosamine = UDP-N-acetyl-3-O-(1-carboxyvinyl)-alpha-D-glucosamine + phosphate
- MurB, UDP-N-acetylmuramate dehydrogenase (COG0812; 1.3.1.98): MNOD_RS35220 (WP_015933735.1, 313 aa)
  UDP-N-acetyl-alpha-D-muramate + NADP(+) = UDP-N-acetyl-3-O-(1-carboxyvinyl)-alpha-D-glucosamine + NADPH + H(+)
- MurC, UDP-N-acetylmuramate-alanine ligase (COG0773; EC 6.3.2.8): MNOD_RS35225 (WP_015933737.1, 471 aa)
  UDP-N-acetyl-alpha-D-muramate + L-alanine + ATP = UDP-N-acetyl-alpha-D-muramoyl-L-alanine + ADP + phosphate + H(+)
- MurD, UDP-N-acetylmuramoylalanine-D-glutamate ligase (COG0771; EC 6.3.2.9): MNOD_RS02430 (WP_015927245.1, 460 aa)
  UDP-N-acetyl-alpha-D-muramoyl-L-alanine + D-glutamate + ATP = UDP-N-acetyl-alpha-D-muramoyl-L-alanyl-D-glutamate + ADP + phosphate + H(+)
- MurE, UDP-N-acetylmuramyl tripeptide synthase (COG0769; EC 6.3.2.13): MNOD_RS25880 (WP_015931919.1, 488 aa)
  UDP-N-acetyl-alpha-D-muramoyl-L-alanyl-D-glutamate + meso-2,6-diaminopimelate + ATP = UDP-N-acetyl-alpha-D-muramoyl-L-alanyl-gamma-D-glutamyl-meso-2,6-diaminopimelate + ADP + phosphate + H(+)
- MurF, UDP-N-acetylmuramyl pentapeptide synthase (COG0770; EC 6.3.2.10): MNOD_RS25875 (WP_015931918.1, 494 aa)
  UDP-N-acetyl-alpha-D-muramoyl-L-alanyl-gamma-D-glutamyl-L-lysine + D-alanyl-D-alanine + ATP = UDP-N-acetyl-alpha-D-muramoyl-L-alanyl-gamma-D-glutamyl-L-lysyl-D-alanyl-D-alanine + ADP + phosphate + H(+)
- Rfe, UDP-N-acetylmuramyl pentapeptide phosphotransferase/UDP-N-acetylglucosamine-1-phosphate transferase (COG0472; EC 2.7.8.13): MNOD_RS00180 (WP_012634327.1, 333 aa), MNOD_RS25870 (WP_015931917.1, 361 aa)
  UDP-N-acetyl-alpha-D-muramoyl-L-alanyl-gamma-D-glutamyl-L-lysyl-D-alanyl-D-alanine + di-trans,octa-cis-undecaprenyl phosphate = Mur2Ac(oyl-L-Ala-gamma-D-Glu-L-Lys-D-Ala-D-Ala)-di-trans,octa-cis-undecaprenyl diphosphate + UMP
- MurG, UDP-N-acetylglucosamine:LPS N-acetylglucosamine transferase (COG0707; EC 2.4.1.227): MNOD_RS35230 (WP_015933738.1, 373 aa)
  Mur2Ac(oyl-L-Ala-gamma-D-Glu-L-Lys-D-Ala-D-Ala)-di-trans,octa-cis-undecaprenyl diphosphate + UDP-N-acetyl-alpha-D-glucosamine = beta-D-GlcNAc-(1->4)-Mur2Ac(oyl-L-Ala-gamma-D-Glu-L-Lys-D-Ala-D-Ala)-di-trans,octa-cis-undecaprenyl diphosphate + UDP + H(+)
- MurI, Glutamate racemase (COG0796; EC 5.1.1.3): MNOD_RS01750 (WP_043750138.1, 291 aa)
  L-glutamate = D-glutamate
- DdlA, D-alanine-D-alanine ligase (COG1181; EC 6.3.2.4): MNOD_RS00660 (WP_015926900.1, 569 aa), MNOD_RS06320 (WP_015928004.1, 378 aa), MNOD_RS35215 (WP_015933734.1, 307 aa)
  2 D-alanine + ATP = D-alanyl-D-alanine + ADP + phosphate + H(+)
- Alr, Alanine racemase (COG0787; EC 5.1.1.1): MNOD_RS21825 (WP_015931135.1, 370 aa)
  L-alanine = D-alanine
